# Protein biosynthesis > organelle machinery > plastidial ribosome > small ribosomal subunit proteome > component psRPS18

Organism: Hordeum vulgare
Source: MapMan bin assignment (PLAZA 5.0)

Genes assigned to this bin (2):
- Horvu_MOREX_Un01G073900
- Horvu_MOREX_Un01G081800

Identifier: 17.7.2.2.18
Parent bin: Protein biosynthesis > organelle machinery > plastidial ribosome > small ribosomal subunit proteome
